AGORA2 Prevotella dentalis DSM 3688: Pentose and glucuronate interconversions
Organism: Prevotella dentalis DSM 3688
12 reactions and 12 genes.
Reactions are grouped by the subsystem they have in other AGORA2 strains.

reaction | equation | compartment | EC | gene rule | PMID
A5PISO: arabinose-5-phosphate isomerase | D-ribulose 5-phosphate(2-) <=> D-Arabinose 5-phosphate | cytoplasm | 5.3.1.13 | HMPREF9136_RS09715 | -
ABTOXy: L-arabinitol:NADP oxidoreductase | L-arabinitol + NADP+ <=> L-arabinose + H+ + NADPH | cytoplasm | 1.1.1.21 | HMPREF9136_RS11005 | -
ARAI: L-arabinose isomerase | L-arabinose <=> L-Ribulose | cytoplasm | 5.3.1.4 | HMPREF9136_RS08850 | -
GUI1: glucuronate isomerase (D-glucuronate) | D-glucuronate <=> D-Fructuronate | cytoplasm | 5.3.1.12 | HMPREF9136_RS11560 | -
MANAO: Mannonate oxidoreductase | D-Mannonate + NAD+ <=> D-Fructuronate + H+ + NADH | cytoplasm | 1.1.1.57 | HMPREF9136_RS02995 | -
GUI2: glucuronate isomerase (D-galacturonate) | D-Galacturonate <=> D-Tagaturonate | cytoplasm | 5.3.1.12 | HMPREF9136_RS11560 | -
TAGURr: tagaturonate reductase | D-Altronate + NAD+ <=> H+ + NADH + D-Tagaturonate | cytoplasm | 1.1.1.58 | HMPREF9136_RS11720 | -
MNNH: D-mannonate hydrolyase | D-Mannonate => 2-Dehydro-3-deoxy-D-gluconate + H2O | cytoplasm | 4.2.1.8 | HMPREF9136_RS02990 | -
DDGLK: 2-dehydro-3-deoxygluconokinase | 2-Dehydro-3-deoxy-D-gluconate + ATP => 2-Dehydro-3-deoxy-D-gluconate 6-phosphate + ADP + H+ | cytoplasm | 2.7.1.178, 2.7.1.45 | HMPREF9136_RS09460 or HMPREF9136_RS07075 | -
RBP4E: L-ribulose-phosphate 4-epimerase | L-Ribulose 5-phosphate <=> D-xylulose 5-phosphate(2-) | cytoplasm | 5.1.3.4 | HMPREF9136_RS08845 | -
RMK2: Rhamnulokinase | ATP + L-xylulose <=> ADP + H+ + L-Xylulose 1-phosphate | cytoplasm | 2.7.1.5 | HMPREF9136_RS03885 | -
XYLI1: xylose isomerase | aldehydo-D-xylose <=> D-xylulose | cytoplasm | 5.3.1.5 | HMPREF9136_RS09050 | -

Genes: HMPREF9136_RS09715, HMPREF9136_RS11005, HMPREF9136_RS08850, HMPREF9136_RS09460, HMPREF9136_RS07075, HMPREF9136_RS11560, HMPREF9136_RS02995, HMPREF9136_RS02990, HMPREF9136_RS08845, HMPREF9136_RS03885, HMPREF9136_RS11720, HMPREF9136_RS09050